Teichoic acid biosynthesis in Paenibacillus terrae

Class: Cell wall biogenesis. Proteins placed by automatic annotation (unreviewed entries).

Member: N-acetylglucosaminyldiphosphoundecaprenol N-acetyl-beta-D-mannosaminyltransferase (EC 2.4.1.187). Genes: QD47_25550 (A0A0D7WVC0)
  UDP-N-acetyl-alpha-D-mannosamine + N-acetyl-alpha-D-glucosaminyl-di-trans,octa-cis-undecaprenyl diphosphate = N-acetyl-beta-D-mannosaminyl-(1->4)-N-acetyl-alpha-D-glucosaminyl di-trans,octa-cis-undecaprenyl diphosphate + UDP + H(+) [RHEA:16053]
